Galactose metabolism in Salisediminibacterium halotolerans

Class: Carbohydrate metabolism. Proteins placed by automatic annotation (unreviewed entries).

Member: galactokinase (EC 2.7.1.6). Genes: galK (SAMN05444126_10369, A0A1H9QLU1)
  alpha-D-galactose + ATP = alpha-D-galactose 1-phosphate + ADP + H(+) [RHEA:13553]
Member: UDP-glucose--hexose-1-phosphate uridylyltransferase (EC 2.7.7.12). Genes: galT (SAMN05444126_10367, A0A1H9QL51)
  alpha-D-galactose 1-phosphate + UDP-alpha-D-glucose = alpha-D-glucose 1-phosphate + UDP-alpha-D-galactose [RHEA:13989]
Member: UDP-glucose 4-epimerase (EC 5.1.3.2). Genes: SAMN05444126_10368 (A0A1H9QLL4)
  UDP-alpha-D-glucose = UDP-alpha-D-galactose [RHEA:22168]
